GMP biosynthesis in Bartonella tribocorum CIP 105476

Class: Purine metabolism. Proteins placed by automatic annotation (unreviewed entries).

Sub-pathway: GMP from XMP (L-Gln route)
Step 1 of 1: GMP synthase (glutamine-hydrolyzing) (EC 6.3.5.2). Genes: guaA (BT_0201, A9IMI1)
  XMP + L-glutamine + ATP + H2O = GMP + L-glutamate + AMP + diphosphate + 2 H(+) [RHEA:11680]
